Pathway: Amino sugar and nucleotide sugar metabolism - Mycolicibacterium monacense
KEGG pathway mmon00520
Organism: Mycolicibacterium monacense (Prokaryotes > Bacteria > Actinomycetota > Mycolicibacterium)
Projected from a reference pathway through KEGG orthologs, so not all of it need apply to this organism.
Class: Metabolism > Glycan biosynthesis and metabolism

[UDP-MurNAc biosynthesis, Fru-6P => UDP-MurNAc (module M00995, complete in this genome)]
Step 1: D-Fructose 6-phosphate => D-Glucosamine 6-phosphate. L-Glutamine + D-Fructose 6-phosphate <=> L-Glutamate + D-Glucosamine 6-phosphate (R00768, EC 2.6.1.16). Catalysed by glutamine---fructose-6-phosphate transaminase (isomerizing): glmS (EWR22_06065), glmS (EWR22_17345).
Step 2: D-Glucosamine 6-phosphate <=> alpha-D-Glucosamine 1-phosphate. alpha-D-Glucosamine 1-phosphate <=> D-Glucosamine 6-phosphate (R02060, EC 5.4.2.10). Catalysed by phosphoglucosamine mutase: EWR22_06040.
Step 3: alpha-D-Glucosamine 1-phosphate => N-Acetyl-alpha-D-glucosamine 1-phosphate. Acetyl-CoA + alpha-D-Glucosamine 1-phosphate <=> CoA + N-Acetyl-alpha-D-glucosamine 1-phosphate (R05332, EC 2.3.1.157). Catalysed by bifunctional UDP-N-acetylglucosamine pyrophosphorylase / glucosamine-1-phosphate N-acetyltransferase: glmU (EWR22_22930).
Step 4: N-Acetyl-alpha-D-glucosamine 1-phosphate => UDP-N-acetyl-alpha-D-glucosamine. UTP + N-Acetyl-alpha-D-glucosamine 1-phosphate <=> Diphosphate + UDP-N-acetyl-alpha-D-glucosamine (R00416, EC 2.7.7.23). Catalysed by bifunctional UDP-N-acetylglucosamine pyrophosphorylase / glucosamine-1-phosphate N-acetyltransferase: glmU.
Step 5: UDP-N-acetyl-alpha-D-glucosamine => UDP-N-acetyl-3-(1-carboxyvinyl)-D-glucosamine. Phosphoenolpyruvate + UDP-N-acetyl-alpha-D-glucosamine <=> UDP-N-acetyl-3-(1-carboxyvinyl)-D-glucosamine + Orthophosphate (R00660, EC 2.5.1.7). Catalysed by UDP-N-acetylglucosamine 1-carboxyvinyltransferase: murA (EWR22_19835).
Step 6: UDP-N-acetyl-3-(1-carboxyvinyl)-D-glucosamine => UDP-N-acetylmuramate. UDP-N-acetylmuramate + NAD+ <=> UDP-N-acetyl-3-(1-carboxyvinyl)-D-glucosamine + NADH + H+ (R03191, EC 1.3.1.98). Catalysed by UDP-N-acetylmuramate dehydrogenase: EWR22_03440. Alternatively: UDP-N-acetylmuramate + NADP+ <=> UDP-N-acetyl-3-(1-carboxyvinyl)-D-glucosamine + NADPH + H+ (R03192, EC 1.3.1.98). Catalysed by UDP-N-acetylmuramate dehydrogenase: EWR22_03440.

[UDP-Glc biosynthesis, Glc => UDP-Glc (module M00549, complete in this genome)]
Step 1: alpha-D-Glucose => alpha-D-Glucose 6-phosphate. ATP + alpha-D-Glucose <=> ADP + alpha-D-Glucose 6-phosphate (R01786, EC 2.7.1.2). Catalysed by glucokinase: EWR22_05210. Alternatively: Polyphosphate + alpha-D-Glucose <=> Polyphosphate + alpha-D-Glucose 6-phosphate (R02189, EC 2.7.1.63). Catalysed by polyphosphate glucokinase: EWR22_11120.
Step 2: alpha-D-Glucose 6-phosphate <=> D-Glucose 1-phosphate. D-Glucose 1-phosphate <=> alpha-D-Glucose 6-phosphate (R00959, EC 5.4.2.2). Catalysed by phosphoglucomutase: EWR22_08770.
Step 3: D-Glucose 1-phosphate <=> UDP-glucose. UTP + D-Glucose 1-phosphate <=> Diphosphate + UDP-glucose (R00289, EC 2.7.7.9). Catalysed by UTP--glucose-1-phosphate uridylyltransferase: EWR22_23190.

[GDP-Man biosynthesis, Fru-6P => GDP-Man (module M01000, complete in this genome)]
Step 1: D-Fructose 6-phosphate <=> D-Mannose 6-phosphate. D-Mannose 6-phosphate <=> D-Fructose 6-phosphate (R00772, EC 5.3.1.8). Catalysed by mannose-6-phosphate isomerase: manA (EWR22_07070).
Step 2: D-Mannose 6-phosphate <=> D-Mannose 1-phosphate (R01818, EC 5.4.2.8). Catalysed by phosphomannomutase: EWR22_06580, EWR22_07060.
Step 3: D-Mannose 1-phosphate <=> GDP-mannose. GTP + D-Mannose 1-phosphate <=> Diphosphate + GDP-mannose (R00885, EC 2.7.7.13). Catalysed by mannose-1-phosphate guanylyltransferase: EWR22_07025.

[UDP-GlcA/GalA biosynthesis, UDP-Glc => UDP-GlcA => UDP-GalA (module M00999, complete in this genome)]
Step 1: UDP-glucose => UDP-glucuronate. UDP-glucose + H2O + 2 NAD+ <=> UDP-glucuronate + 2 NADH + 2 H+ (R00286, EC 1.1.1.22). Catalysed by UDPglucose 6-dehydrogenase: EWR22_05005, EWR22_16440.
Step 2: UDP-glucuronate <=> UDP-D-galacturonate (R01385, EC 5.1.3.6). Catalysed by UDP-glucuronate 4-epimerase: EWR22_19225.

[UDP-Galf biosynthesis, UDP-Glc => UDP-Galf (module M01004, complete in this genome)]
Step 1: UDP-glucose <=> UDP-alpha-D-galactose (R00291, EC 5.1.3.2). Catalysed by UDP-glucose 4-epimerase: EWR22_03530, EWR22_17350, EWR22_24385, galE (EWR22_25875).
Step 2: UDP-alpha-D-galactose <=> UDP-alpha-D-galactofuranose (R00505, EC 5.4.99.9). Catalysed by UDP-galactopyranose mutase: glf (EWR22_27090).

[Further reactions]
- UDP-N-acetyl-alpha-D-glucosamine <=> UDP-N-acetyl-D-mannosamine (R00420, EC 5.1.3.14). Catalysed by UDP-N-acetylglucosamine 2-epimerase (non-hydrolysing): EWR22_06995.
- Chitobiose => N-Acetyl-D-glucosamine. Chitobiose + H2O <=> 2 N-Acetyl-D-glucosamine (R00022, EC 3.2.1.52). Catalysed by beta-N-acetylhexosaminidase: EWR22_01245.
- alpha-D-Glucose 6-phosphate <=> beta-D-Fructose 6-phosphate (R02740, EC 5.3.1.9). Catalysed by glucose-6-phosphate isomerase: EWR22_23420.
- alpha-D-Glucose 6-phosphate <=> D-Fructose 6-phosphate (R13199, EC 5.3.1.9). Catalysed by glucose-6-phosphate isomerase: EWR22_23420.
- D-Glucose 1-phosphate <=> ADP-glucose. ATP + D-Glucose 1-phosphate <=> Diphosphate + ADP-glucose (R00948, EC 2.7.7.27). Catalysed by glucose-1-phosphate adenylyltransferase: glgC (EWR22_21705).
- D-Glucose 1-phosphate => dTDP-glucose. dTTP + D-Glucose 1-phosphate <=> Diphosphate + dTDP-glucose (R02328, EC 2.7.7.24). Catalysed by glucose-1-phosphate thymidylyltransferase: rfbA (EWR22_02345), rfbA (EWR22_05090).
- UDP-glucose => UDP-6-sulfoquinovose. UDP-glucose + Sulfite <=> UDP-6-sulfoquinovose + H2O (R05775, EC 3.13.1.1). Catalysed by UDP-sulfoquinovose synthase: EWR22_24710.
- UDP-L-arabinose <=> UDP-L-arabinofuranose (R09009, EC 5.4.99.9). Catalysed by UDP-galactopyranose mutase: glf.
- D-Fructose => D-Fructose 6-phosphate. ATP + D-Fructose <=> ADP + D-Fructose 6-phosphate (R00760, EC 2.7.1.4). Catalysed by fructokinase: EWR22_23560.

[Modules complete in this genome]
- UDP-Glc biosynthesis, Glc => UDP-Glc (M00549)
- UDP-GlcNAc biosynthesis, prokaryotes, Fru-6P => UDP-GlcNAc (M00909)
- UDP-MurNAc biosynthesis, Fru-6P => UDP-MurNAc (M00995)
- UDP-GlcA/GalA biosynthesis, UDP-Glc => UDP-GlcA => UDP-GalA (M00999)
- UDP-Galf biosynthesis, UDP-Glc => UDP-Galf (M01004)
- GDP-Man biosynthesis, Fru-6P => GDP-Man (M01000)
